Organism: Solanum tuberosum
Source: MapMan bin assignment (PLAZA 5.0)

Genes assigned to this bin (2):
- LOC102601709 (uncharacterized LOC102601709)
- LOC102587460 (uncharacterized LOC102587460)

MapMan bin: Cell cycle organisation > organellar DNA replication > DNA recombination > recombination mediator (RAD52)
Identifier: 13.5.7.2
Parent bin: Cell cycle organisation > organellar DNA replication > DNA recombination
